Organism: Coffea canephora
Source: MapMan bin assignment (PLAZA 5.0)

Genes assigned to this bin (49):
Cc11_g17170, Cc10_g04810, Cc02_g38550, Cc02_g38600, Cc08_g06420, Cc00_g13890, Cc07_g16570, Cc09_g01430, Cc05_g15790, Cc01_g18730, Cc08_g15290, Cc02_g39120, Cc03_g00670, Cc07_g03730, Cc09_g07330, Cc08_g15270, Cc11_g12210, Cc05_g14660, Cc04_g15400, Cc01_g14950, Cc02_g05270, Cc07_g03120, Cc00_g06830, Cc02_g22190, Cc06_g02490,
Cc07_g00980, Cc09_g09190, Cc02_g15550, Cc02_g25200, Cc04_g05080, Cc10_g06400, Cc05_g04000, Cc02_g02240, Cc11_g12480, Cc08_g07860, Cc05_g08580, Cc07_g16400, Cc06_g15010, Cc05_g09630, Cc06_g03470, Cc08_g15910, Cc07_g06340, Cc02_g05280, Cc02_g01860, Cc09_g08300, Cc08_g11060, Cc08_g07850, Cc09_g03640, Cc00_g21560

MapMan bin: RNA biosynthesis > transcriptional regulation > WRKY transcription factor activity > transcription factor (WRKY)
Identifier: 15.5.22.1
Parent bin: RNA biosynthesis > transcriptional regulation > WRKY transcription factor activity
